EMBL GEMs Edaphobacter aggregans DSM 19364: Lipids
Organism: Edaphobacter aggregans DSM 19364
6 reactions and 4 genes.
The model file names no subsystems; reactions are grouped by the subsystem or pathway that their identifiers have in BiGG, VMH, KEGG or MetaCyc, so a group may be only a fragment of its pathway.

1. Acetyl CoA C acyltransferase  decanoyl CoA (ACACT5r_1), EC 2.3.1.16
   Acetyl-CoA + Decanoyl CoA <=> 3-Oxododecanoyl-CoA + CoA  (cytosol)
   Genes: WP_035348489.1

2. Acetyl CoA C acyltransferase  dodecanoyl CoA (ACACT6r_1)
   Acetyl-CoA + Dodecanoyl CoA n C120CoA <=> 3-Oxotetradecanoyl-CoA + CoA  (cytosol)
   Genes: WP_035348489.1

3. Acyl CoA dehydrogenase  2 methylbutnoyl CoA (ACOAD20), EC 1.3.99.2
   O2 + 2 2-Methylbutanoyl-CoA => 2 H2O + 2 Trans-2-Methylbut-2-enoyl-CoA  (cytosol)
   Genes: WP_035348487.1 or WP_035350593.1

4. Acyl CoA dehydrogenase  decanoyl CoA (ACOAD4_1), EC 1.1.1, 1.3.99.3
   NAD+ + Decanoyl CoA <=> Trans-Dec-2-enoyl-CoA + H+ + NADH  (cytosol)
   Genes: WP_035350593.1

5. Acyl CoA dehydrogenase  dodecanoyl CoA (ACOAD5_1)
   NAD+ + Dodecanoyl CoA n C120CoA <=> H+ + NADH + Trans Dodec 2 enoyl CoA  (cytosol)
   Genes: WP_035350593.1

6. 3 hydroxyacyl CoA dehydrogenase (HACOADr)
   NAD+ + 3-Hydroxy-2-methylpropanoate => H+ + NADH + S Methylmalonate semialdehyde  (cytosol)
   Genes: WP_035348491.1